MapMan bin: Protein modification > phosphorylation > bifunctional protein kinase and mRNA endoribonuclease (IRE)
Species: Sorghum bicolor
Database: MapMan bin assignment (PLAZA 5.0)
Identifier: 18.4.12
Parent bin: Protein modification > phosphorylation

Genes assigned to this bin (1):
- LOC8077273 (serine/threonine-protein kinase/endoribonuclease IRE1)
